One subsystem of EMBL GEMs Butyrivibrio hungatei NK4A153, a genome-scale metabolic model of Butyrivibrio hungatei NK4A153: 12 reactions and 12 genes.
The model file names no subsystems; reactions are grouped by the subsystem or pathway that their identifiers have in BiGG, VMH, KEGG or MetaCyc, so a group may be only a fragment of its pathway.

1. Alanyl aminopeptidase (cys-gly), EC 3.4.13.18
   Cys-Gly + H2O → L-Cysteine + Glycine  (cytosol)
   Genes: WP_026656926.1 or WP_026668301.1

2. Cysteine synthase  Thiosulfate, EC 2.5.1.47, 2.5.1.49, 4.2.99.8
   O-Acetyl-L-serine + Reduced thioredoxin + Thiosulfate ⇌ Acetate + L-Cysteine + H+ + Sulfite + Oxidized thioredoxin  (cytosol)
   Genes: WP_026655917.1

3. Cysteine Desulfhydrase, EC 4.4.1.8
   L-Cysteine + H2O → Hydrogen sulfide + Ammonium + Pyruvate  (cytosol)
   Genes: WP_081670545.1

4. Cysteine synthase, EC 2.5.1.65
   O-Acetyl-L-serine + Hydrogen sulfide → Acetate + L-Cysteine + H+  (cytosol)
   Genes: WP_026655917.1 or WP_027208499.1

5. Cysteine desulfurase
   L-Cysteine → L-Alanine + Sulfur  (cytosol)
   Genes: WP_026668301.1

6. Cysteine synthase, EC 2.5.1.47, 2.5.1.65
   O-Acetyl-L-serine + Hydrogen sulfide → Acetate + L-Cysteine  (cytosol)
   Genes: WP_026655917.1

7. Sulfate adenyltransferase, EC 2.7.7.4
   ATP + GTP + H2O + Sulfate → Adenosine 5'-phosphosulfate + GDP + Phosphate + Diphosphate  (cytosol)
   Genes: WP_026655662.1

8. Adenylyl-sulfate kinase, EC 2.7.1.25
   Adenosine 5'-phosphosulfate + ATP → ADP + H+ + 3'-Phosphoadenylyl sulfate  (cytosol)
   Genes: WP_026656840.1

9. Phosphoadenylyl-sulfate reductase (thioredoxin), EC 1.8.4.8
   3'-Phosphoadenylyl sulfate + Reduced thioredoxin → 2 H+ + Adenosine 3',5'-bisphosphate + Sulfite + Oxidized thioredoxin  (cytosol)
   Genes: WP_026656325.1 or WP_027209044.1

10. 3',5'-bisphosphate nucleotidase, EC 3.1.3.7
   H2O + Adenosine 3',5'-bisphosphate → AMP + Phosphate  (cytosol)
   Genes: WP_027208157.1

11. Serine O-acetyltransferase, EC 2.3.1.30
   Acetyl-CoA + L-Serine ⇌ O-Acetyl-L-serine + CoA  (cytosol)
   Genes: WP_051198911.1

12. O-acetyl-L-serine sulfhydrylase, EC 2.5.1.47
   O-Acetyl-L-serine + Thiosulfate → Acetate + S-Sulfo-L-cysteine  (cytosol)
   Genes: WP_026655917.1 or WP_027208860.1 or WP_081670545.1

Subsystem: Cysteine Metabolism